Glycine, serine and threonine metabolism - Acidovorax facilis
KEGG pathway afac00260
Organism: Acidovorax facilis (Prokaryotes > Bacteria > Betaproteobacteria > Acidovorax)
Projected from a reference pathway through KEGG orthologs, so not all of it need apply to this organism.
Only part of this genome's gene assignments is listed here.
Class: Metabolism > Amino acid metabolism

[Serine biosynthesis, glycerate-3P => serine (module M00020, partly present)]
Step 1: 3-Phospho-D-glycerate <=> 3-Phosphonooxypyruvate. Reaction R01513.
Step 2: 3-Phosphonooxypyruvate <=> O-Phospho-L-serine. O-Phospho-L-serine + 2-Oxoglutarate <=> 3-Phosphonooxypyruvate + L-Glutamate (R04173, EC 2.6.1.52). Catalysed by phosphoserine aminotransferase: serC (ACN9MJ_10360).
Step 3: O-Phospho-L-serine => L-Serine. O-Phospho-L-serine + H2O <=> L-Serine + Orthophosphate (R00582, EC 3.1.3.3). Catalysed by phosphoserine phosphatase: serB (ACN9MJ_09860).

[Further reactions]
  4-Phospho-L-aspartate => L-Aspartate 4-semialdehyde. L-Aspartate 4-semialdehyde + Orthophosphate + NADP+ <=> 4-Phospho-L-aspartate + NADPH + H+ (R02291, EC 1.2.1.11). Catalysed by aspartate-semialdehyde dehydrogenase: asd (ACN9MJ_18440).
  O-Phospho-L-homoserine => L-Threonine. O-Phospho-L-homoserine + H2O <=> L-Threonine + Orthophosphate (R01466, EC 4.2.3.1). Catalysed by threonine synthase: thrC (ACN9MJ_18330).
  Glycine <=> L-Serine. 5,10-Methylenetetrahydrofolate + Glycine + H2O <=> Tetrahydrofolate + L-Serine (R00945, EC 2.1.2.1). Catalysed by glycine hydroxymethyltransferase: glyA (ACN9MJ_16935).
  [Protein]-S8-aminomethyldihydrolipoyllysine + Tetrahydrofolate <=> Dihydrolipoylprotein + 5,10-Methylenetetrahydrofolate + Ammonia (R04125, EC 2.1.2.10). Catalysed by glycine cleavage system T protein (aminomethyltransferase): gcvT (ACN9MJ_11420).
  L-Threonine <=> Glycine. L-Threonine <=> Glycine + Acetaldehyde (R00751, EC 4.1.2.48). Catalysed by threonine aldolase: ltaE (ACN9MJ_02490).
  Glycine <=> L-Allothreonine. L-Allothreonine <=> Glycine + Acetaldehyde (R06171, EC 4.1.2.48). Catalysed by threonine aldolase: ltaE.
  L-Serine => L-Tryptophan. L-Serine + Indoleglycerol phosphate <=> L-Tryptophan + D-Glyceraldehyde 3-phosphate + H2O (R02722, EC 4.2.1.20). Catalysed by tryptophan synthase alpha chain: trpA (ACN9MJ_18465).
  2-Phospho-D-glycerate <=> 3-Phospho-D-glycerate (R01518, EC 5.4.2.11). Catalysed by 2,3-bisphosphoglycerate-dependent phosphoglycerate mutase: gpmA (ACN9MJ_19780).

[Other genes on the map]
  gcvH (ACN9MJ_11415): glycine cleavage system H protein [K02437]
